Organism: Avicennia marina
Source: MapMan bin assignment (PLAZA 5.0)

Genes assigned to this bin (2):
- MSTRG.4311
- MSTRG.9724

MapMan bin: Phytohormone action > salicylic acid > conjugation and degradation > UDP-dependent glycosyl transferase
Identifier: 11.8.3.3
Parent bin: Phytohormone action > salicylic acid > conjugation and degradation
